abscisic acid degradation by glucosylation

Organism: Prunus persica
Source: PpersicaCyc enzyme list, placed on PMN pathways by enzyme name (computationally predicted pathway/genome database)

Reactions in order:
1. UDP-α-D-glucose + 2-cis-abscisate => β-D-glucopyranosyl abscisate + UDP (EC 2.4.1.263; RXN-8155)
   enzyme: abscisic acid glucosyltransferase, encoded by Prupe.6G228400, Prupe.8G129600, Prupe.8G129700
   follows step 2
2. β-D-glucopyranosyl abscisate + H2O => 2-cis-abscisate + D-glucopyranose + H+ (EC 3.2.1.175; RXN-11469)
   no enzyme is linked to this step in the database

Genes (3): Prupe.6G228400, Prupe.8G129600, Prupe.8G129700

Identifier: PWY-5272
Synonyms: abscisic acid inactivation; abscisic acid degradation II; ABA conjugation pathway; abscisic acid conjugation pathway
Pathway class: Abscisic Acid Degradation; Metabolite Interconversion
Linked pathways: 2-cis-abscisate -> abscisic acid biosynthesis
Expected taxonomic range: Embryophyta
Evidence in the reference record: author statement, experimental
References: PMID 15862093, 12114582

Summary (from the reference record of this pathway):
General Information: The plant hormone abscisic acid (ABA) is involved in the regulation of several crucial physiological and developmental processes in plants, as well as in the adaptative responses to environmental stresses. The regulation of these processes hinges on the size of the bioactive ABA pool. This pool is thought to be maintained through a finely tuned equilibrium between ABA biosynthesis and catabolism. Among the ABA catabolic pathways, the 8'-hydroxylation pathway leading to the formation of phaseic acid (PA) appears to be the major regulation point. Another important ABA catabolic route operates through the conjugation of ABA (or its hydroxylated derivatives such as PA) with glucose. One of the most widespread conjugates is β-D-glucopyranosyl abscisate (ABA-GE) [PMID 16662451]. ABA conjugates are thought to be physiologically inactive and to accumulate in vacuoles as the plant matures [PMID 16664479]. Recently, however, ABA-GE was postulated to be involved in the long-distance transport of ABA through the vascular system [PMID 11741037]. About this pathway: The glucosylation of ABA to form ABA-GE has been shown to be catalyzed by a number of glucosyltransferases from Adzuki bean and Arabidopsis thaliana [PMID 12114582]. These enzymes require UDP-glucose as substrate for the reaction. They tend to be able to use a variety of substrates such as indole-3-acetate or trans-cinnamate. The existence of a β-glucosidase able to catalyze the release of ABA from ABA-GE has been reported in crude extracts of barley leaves, more specifically in the intercellular washing fluid [PMID 10948220].
